Regulation of TP53 Activity through Phosphorylation

Organism: Xenopus tropicalis
Source: Reactome R-XTR-6804756; GO: regulation of signal transduction by p53 class mediator (GO:1901796)

Inferred computationally, by protein orthology, from the curated human pathway; names of forms and residue numbers follow that pathway's proteins.

Parent pathway: Regulation of TP53 Activity

Evidence (PubMed): 22611192, 9733515, 10673501, 9843217, 19965871, 11780126, 20959462, 10435622, 12064478, 11546806, 11447225, 15053879, 15866171, 12914926, 17591690, 12393879, 9733514, 18490454, 10884347, 12851404, 14702041, 10710310, 10673500, 21317932, 17349958, 9925639, 10570149, 11740489, 11551930, 11239457

Steps, following the curated links (steps without a link are placed after those that make their inputs):

1. TP53RK phosphorylates TP53
TP53 Tetramer + 4 ATP => 4 ADP + p-S15-TP53 Tetramer
Location: nucleoplasm
Catalysed by: TP53RK, protein serine/threonine kinase activity (EC 2.7.11.-)
Where:
  TP53 Tetramer = complex of 4 TP53
  p-S15-TP53 Tetramer = complex of 4 p-S15-TP53 (tp53)
  p-S15-TP53 (tp53): with O-phospho-L-serine at 15
Evidence (PubMed): 12914926, 11546806
Follows, from another pathway: TP53 forms homotetramers (in Regulation of TP53 Expression)
Followed by: step 3

2. CHEK2 phosphorylates TP53
p-S15-TP53 Tetramer + 4 ATP => 4 ADP + p-S15,S20-TP53 Tetramer
Location: nucleoplasm
Catalysed by: phospho-chek2 {O-phospho-L-threonine at 68, O-phospho-L-serine at 379, O-phospho-L-threonine at 383, O-phospho-L-threonine at 387}, protein serine/threonine kinase activity (EC 2.7.11.-)
Where:
  p-S15,S20-TP53 Tetramer = complex of 4 p-S15,S20-TP53 (tp53)
  p-S15,S20-TP53 (tp53): with O-phospho-L-serine at 20, O-phospho-L-serine at 15
Evidence (PubMed): 10710310, 10673500, 10673501, 10570149
Follows, from another pathway: p-T68-CHEK2 autophosphorylates (in Recruitment and ATM-mediated phosphorylation of repair and signaling proteins at DNA double strand breaks); Dissociation of the COP1-p53 complex (in Autodegradation of the E3 ubiquitin ligase COP1)
Followed by: step 4, step 7, step 8
Leads on, in another pathway, to: TP53 binds POU4F1 (in Regulation of TP53 Activity through Association with Co-factors); SMYD2 methylates TP53 (in Regulation of TP53 Activity through Methylation); BRD7 binds TP53 and EP300 (in Regulation of TP53 Activity through Acetylation); RNF34 or RFFL ubiquitinates phosphorylated TP53 (in Regulation of TP53 Degradation); ING2 recruits EP300 to TP53 (in PI5P Regulates TP53 Acetylation); TP53 binds POU4F2 (in Regulation of TP53 Activity through Association with Co-factors); SETD8 methylates TP53 (in Regulation of TP53 Activity through Methylation); p53 family members bind ASPP1 or ASPP2 (in Regulation of TP53 Activity through Association with Co-factors); TP53 binds ZNF385A (in Transcriptional activation of cell cycle inhibitor p21); SETD9 methylates TP53 (in Regulation of TP53 Activity through Methylation)

3. PLK3 phosphorylates TP53
p-S15-TP53 Tetramer + 4 ATP => 4 ADP + p-S15,S20-TP53 Tetramer
Location: nucleoplasm
Catalysed by: PLK3, protein serine/threonine kinase activity (EC 2.7.11.-)
Evidence (PubMed): 11447225, 11551930
Followed by: step 4, step 7, step 8
Leads on, in another pathway, to: TP53 binds POU4F1 (in Regulation of TP53 Activity through Association with Co-factors); SMYD2 methylates TP53 (in Regulation of TP53 Activity through Methylation); BRD7 binds TP53 and EP300 (in Regulation of TP53 Activity through Acetylation); RNF34 or RFFL ubiquitinates phosphorylated TP53 (in Regulation of TP53 Degradation); ING2 recruits EP300 to TP53 (in PI5P Regulates TP53 Acetylation); TP53 binds POU4F2 (in Regulation of TP53 Activity through Association with Co-factors); SETD8 methylates TP53 (in Regulation of TP53 Activity through Methylation); p53 family members bind ASPP1 or ASPP2 (in Regulation of TP53 Activity through Association with Co-factors); TP53 binds ZNF385A (in Transcriptional activation of cell cycle inhibitor p21); SETD9 methylates TP53 (in Regulation of TP53 Activity through Methylation)

4. NOC2L binds TP53
NOC2L + p-S15,S20-TP53 Tetramer => NOC2L:p-S15,S20-TP53
Location: nucleoplasm
Where:
  NOC2L:p-S15,S20-TP53 = complex of NOC2L, p-S15,S20-TP53 Tetramer
Evidence (PubMed): 16322561
Followed by: step 5

5. AURKB binds TP53
NOC2L:p-S15,S20-TP53 + AURKB => AURKB:NOC2L:p-S15,S20-TP53
Location: nucleoplasm
Where:
  AURKB:NOC2L:p-S15,S20-TP53 = complex of NOC2L:p-S15,S20-TP53, AURKB
Evidence (PubMed): 20959462
Followed by: step 6

6. AURKB phosphorylates TP53
4 ATP + AURKB:NOC2L:p-S15,S20-TP53 => 4 ADP + AURKB:NOC2L:p-S15,S20,S269,T284-TP53
Location: nucleoplasm
Catalysed by: AURKB:NOC2L:p-S15,S20-TP53, protein serine/threonine kinase activity (active unit: AURKB) (EC 2.7.11.-)
Where:
  AURKB:NOC2L:p-S15,S20,S269,T284-TP53 = complex of NOC2L, p-S15,S20,S269,T284-TP53 Tetramer, AURKB
  p-S15,S20,S269,T284-TP53 Tetramer = complex of 4 p-S15,S20,S269,T284-TP53 (tp53)
  p-S15,S20,S269,T284-TP53 (tp53): with O-phospho-L-serine at 20, O-phospho-L-serine at 15, O-phospho-L-serine at 269, O-phospho-L-threonine at 284
Evidence (PubMed): 20959462

7. DYRK2 phosphorylates TP53
4 ATP + p-S15,S20-TP53 Tetramer => 4 ADP + p-S15,S20,S46-TP53 Tetramer
Location: nucleoplasm
Catalysed by: p-T106,S442-DYRK2 (dyrk2), protein serine/threonine kinase activity (EC 2.7.11.-)
Where:
  p-S15,S20,S46-TP53 Tetramer = complex of 4 p-S15,S20,S46-TP53 (tp53)
  p-S15,S20,S46-TP53 (tp53): with O-phospho-L-serine at 15, O-phospho-L-serine at 20, O-phospho-L-serine at 46
  p-T106,S442-DYRK2 (dyrk2): with O-phospho-L-threonine at 106, O-phospho-L-serine at 442
Evidence (PubMed): 17349958

8. CK2:FACT phosphorylates TP53
4 ATP + p-S15,S20-TP53 Tetramer => 4 ADP + p-S15,S20,S392-TP53 Tetramer
Location: nucleoplasm
Catalysed by: CK2:FACT, protein serine/threonine kinase activity (EC 2.7.11.-)
Where:
  p-S15,S20,S392-TP53 Tetramer = complex of 4 p-S15,S20,S392-TP53 (tp53)
  p-S15,S20,S392-TP53 (tp53): with O-phospho-L-serine at 20, O-phospho-L-serine at 15, O-phospho-L-serine at 392
  CK2:FACT = complex of FACT complex, Casein kinase II
  FACT complex = complex of SSRP1, supt16h
  Casein kinase II = complex of CSNK2A1 dimer, 2 CSNK2B
  CSNK2A1 dimer = complex of 2 CSNK2A1
Evidence (PubMed): 12393879, 11239457

9. TAF1 phosphorylates TP53
TP53 Tetramer + 4 ATP => p-T55-TP53 Tetramer + 4 ADP
Location: nucleoplasm
Catalysed by: TFIID, protein serine/threonine kinase activity (active unit: TAF1) (EC 2.7.11.-)
Where:
  p-T55-TP53 Tetramer = complex of 4 p-T55-TP53 (tp53)
  p-T55-TP53 (tp53): with O-phospho-L-threonine at 55
  TFIID = complex of TAF8, Ghost homologue of TAF6, taf9b, TAF5, TAF4, TAF3, Ghost homologue of TBP, TAF10, TAF11, TAF2, TAF7 (taf7L), TAF13, Ghost homologue of TAF4B, TAF12, TAF9B, Ghost homologue of TAF15, TAF1
Evidence (PubMed): 15053879
Follows, from another pathway: TP53 forms homotetramers (in Regulation of TP53 Expression)

10. MDM2 ubiquitinates DYRK2
Ubiquitin + DYRK2 => PolyUb-DYRK2 (dyrk2)
Location: nucleoplasm
Catalysed by: p-S166,S188-MDM2 dimer, ubiquitin protein ligase activity (EC 2.3.2.-)
Where:
  Ubiquitin = any of rps27a(1-76), ubc, uba52
  PolyUb-DYRK2 (dyrk2): with ubiquitinylated lysine
  p-S166,S188-MDM2 dimer = complex of 2 Homologues of p-S166,S188-MDM2
  Homologues of p-S166,S188-MDM2 = any of phospho-mdm2 {O-phospho-L-serine at 166, O-phospho-L-serine at 188}, p-S166,S188-MDM2 (mdm2)
  p-S166,S188-MDM2 (mdm2): with O-phospho-L-serine at 166, O-phospho-L-serine at 188
Evidence (PubMed): 19965871
Follows, from another pathway: MDM2 forms homo- or heterodimers (in Stabilization of p53)

11. AURKA phosphorylates TP53
4 ATP + TP53 Tetramer => p-S315-TP53 Tetramer + 4 ADP
Location: nucleoplasm
Catalysed by: p-T288-AURKA:TPX2, protein serine/threonine kinase activity (active unit: p-T288-AURKA (aurka)) (EC 2.7.11.-)
Where:
  p-S315-TP53 Tetramer = complex of 4 p-S315-TP53 (tp53)
  p-S315-TP53 (tp53): with O-phospho-L-serine at 315
  p-T288-AURKA:TPX2 = complex of TPX2, p-T288-AURKA (aurka)
  p-T288-AURKA (aurka): with O-phospho-L-threonine at 288
Evidence (PubMed): 14702041, 19121998
Follows, from another pathway: TP53 forms homotetramers (in Regulation of TP53 Expression)

12. CDK2 phosphorylates TP53
TP53 Tetramer + 4 ATP => p-S315-TP53 Tetramer + 4 ADP
Location: nucleoplasm
Catalysed by: CCNA:p-T160-CDK2, cyclin-dependent protein serine/threonine kinase activity (EC 2.7.11.22)
Where:
  CCNA:p-T160-CDK2 = complex of p-T160-CDK2 (cdk2), CCNA
  p-T160-CDK2 (cdk2): with O-phospho-L-threonine at 160
  CCNA = any of CCNA1, CCNA2
Evidence (PubMed): 10884347
Follows, from another pathway: TP53 forms homotetramers (in Regulation of TP53 Expression)

13. CDK5 phosphorylates TP53
TP53 Tetramer + 12 ATP => p-S15,S33,S46-TP53 Tetramer + 12 ADP
Location: nucleoplasm
Catalysed by: p-Y15,S159-CDK5:CDK5R1 (99-307), protein serine/threonine kinase activity (EC 2.7.11.-)
Where:
  p-S15,S33,S46-TP53 Tetramer = complex of 4 p-S15,S33,S46-TP53 (tp53)
  p-S15,S33,S46-TP53 (tp53): with O-phospho-L-serine at 15, O-phospho-L-serine at 33, O-phospho-L-serine at 46
  p-Y15,S159-CDK5:CDK5R1 (99-307) = complex of CDK5R1(99-307), p-Y15,S159-CDK5 (cdk5)
  p-Y15,S159-CDK5 (cdk5): with O4'-phospho-L-tyrosine at 15, O-phospho-L-serine at 159
Evidence (PubMed): 17591690, 12064478, 10500146, 18490454, 10604467
Follows, from another pathway: TP53 forms homotetramers (in Regulation of TP53 Expression)

14. TP53 binds HIPK1
TP53 Tetramer + Homologues of HIPK1 => TP53 Tetramer:HIPK1
Location: nucleoplasm
Where:
  Homologues of HIPK1 = any of HIPK1
  TP53 Tetramer:HIPK1 = complex of TP53 Tetramer, Homologues of HIPK1
Evidence (PubMed): 12702766, 23676219
Follows, from another pathway: TP53 forms homotetramers (in Regulation of TP53 Expression)

Participating genes (35): aurka, aurkb, ccna1, ccna2, cdk2, cdk5, cdk5r1, chek2, csnk2a1, csnk2b, dyrk2, hipk1, mdm2, noc2l, plk3, rps27a, ssrp1, supt16h, taf1, taf10, taf11, taf12, taf13, taf2, taf3, taf4, taf5, taf7L, taf8, taf9b, tp53, tp53rk, tpx2, uba52, ubc